Organism: Acer truncatum
Source: MapMan bin assignment (PLAZA 5.0)

P-coumaroyl-CoA biosynthesis (8):
Atru.chr7.672 Atru.chr1.2759 Atru.chr3.2334 Atru.chr3.2322 Atru.chr8.1218 Atru.chr3.3599 Atru.chr7.1214 Atru.chr12.1969

Flavonoid biosynthesis (48):
Atru.chr6.1983, Atru.chr5.2605, Atru.chr6.2711, Atru.chr12.582, Atru.chr12.698, Atru.chr4.1168, Atru.chr12.1745, Atru.chr9.465, Atru.chr9.460, Atru.chr9.608, Atru.chr13.2623, Atru.chr10.2045, Atru.chr13.438, Atru.chr13.1409, Atru.chr10.1956, Atru.chr5.2635, Atru.chr4.1773, Atru.chr3.2953, Atru.chr4.1767, Atru.chr9.623, Atru.chr3.799, Atru.chr9.758, Atru.chr6.2003, Atru.chr9.620, Atru.chr10.141,
Atru.chr7.728, Atru.chr12.177, Atru.chr13.1263, Atru.chr12.2456, Atru.chr13.1396, Atru.chr5.2602, Atru.chr4.2508, Atru.chr5.2613, Atru.chr4.2511, Atru.chr4.2509, Atru.chr4.1765, Atru.chr11.1543, Atru.chr4.1777, Atru.chr6.2054, Atru.chr11.1351, Atru.chr6.2002, Atru.chr9.464, Atru.chr11.2072, Atru.chr1.2825, Atru.chr9.401, Atru.chr5.1871, Atru.chr6.1305, Atru.chr5.2601

Coumarin biosynthesis (2):
Atru.chr1.2660, Atru.chr10.1728

MapMan bin: Secondary metabolism > phenolics
Identifier: 9.2
Parent bin: Secondary metabolism
Child terms with annotated genes: Secondary metabolism > phenolics > p-coumaroyl-CoA biosynthesis (8); Secondary metabolism > phenolics > flavonoid biosynthesis (48); Secondary metabolism > phenolics > coumarin biosynthesis (2)
